MapMan bin: External stimuli response > salinity > SOS (Salt Overly Sensitive) signalling pathway > SOS3-SOS2 signalling > calcium-dependent SOS2 activator (SOS3)
Species: Brassica napus
Database: MapMan bin assignment (PLAZA 5.0)
Identifier: 26.6.1.1.1
Parent bin: External stimuli response > salinity > SOS (Salt Overly Sensitive) signalling pathway > SOS3-SOS2 signalling

Genes assigned to this bin (6):
- A02p40730
- A06p35040
- A09p06540
- C02p60570
- C07p43500
- C09p07300
